Selenocompound metabolism - Miniopterus natalensis (Natal long-fingered bat)
KEGG pathway mna00450
Organism: Miniopterus natalensis (Natal long-fingered bat) (Eukaryotes > Animals > Mammals > Chiroptera)
Derived from the reference map by orthology, which does not show that the pathway is active here.
Class: Metabolism > Metabolism of other amino acids

[Reactions]
L-Selenocysteine => L-Alanine + Hydrogen selenide. L-Selenocysteine + Reduced acceptor <=> Hydrogen selenide + L-Alanine + Acceptor (R03599, EC 4.4.1.16). Catalysed by selenocysteine lyase: SCLY (107530031).
Hydrogen selenide => Selenophosphoric acid. ATP + Hydrogen selenide + H2O <=> AMP + Selenophosphoric acid + Orthophosphate (R03595, EC 2.7.9.3). Catalysed by selenide, water dikinase: SEPHS1 (107530238), SEPHS2 (107545785).
O-Phosphoseryl-tRNA(Sec) + Selenophosphoric acid => L-Selenocysteinyl-tRNA(Sec). O-Phosphoseryl-tRNA(Sec) + Selenophosphoric acid + H2O <=> L-Selenocysteinyl-tRNA(Sec) + 2 Orthophosphate (R08224, EC 2.9.1.2). Catalysed by O-phospho-L-seryl-tRNASec:L-selenocysteinyl-tRNA synthase: SEPSECS (107541231).
Dimethyl selenide <=> Trimethylselenonium. S-Adenosyl-L-methionine + Dimethyl selenide <=> S-Adenosyl-L-homocysteine + Trimethylselenonium (R09370, EC 2.1.1.96). Catalysed by methyltransferase: INMT (107544372).
Selenate => Adenylyl selenate. ATP + Selenate <=> Diphosphate + Adenylyl selenate (R04929, EC 2.7.7.4). Catalysed by 3'-phosphoadenosine 5'-phosphosulfate synthase: PAPSS1 (107538293), PAPSS2 (107543353).
Se-Methyl-L-selenocysteine => Methaneselenol. Se-Methyl-L-selenocysteine + H2O <=> Pyruvate + Ammonia + Methaneselenol (R09366, EC 4.4.1.1, 4.4.1.13). Catalysed by kynurenine---oxoglutarate transaminase / cysteine-S-conjugate beta-lyase / glutamine---phenylpyruvate transaminase: KYAT1 (107524667), KYAT3 (107535764); cystathionine gamma-lyase: CTH (107540121).
Se-Methyl-L-selenocysteine => Methylselenopyruvate. Se-Methyl-L-selenocysteine + 4-Methylthio-2-oxobutanoic acid <=> Methylselenopyruvate + L-Methionine (R09373, EC 2.6.1.-). Catalysed by kynurenine---oxoglutarate transaminase / cysteine-S-conjugate beta-lyase / glutamine---phenylpyruvate transaminase: KYAT1, KYAT3.
L-Selenocystathionine => Selenohomocysteine. L-Selenocystathionine + H2O <=> Selenohomocysteine + Ammonia + Pyruvate (R04941, EC 4.4.1.13). Catalysed by kynurenine---oxoglutarate transaminase / cysteine-S-conjugate beta-lyase / glutamine---phenylpyruvate transaminase: KYAT1, KYAT3.
Selenohomocysteine => L-Selenomethionine. Selenohomocysteine + 5-Methyltetrahydropteroyltri-L-glutamate <=> L-Selenomethionine + Tetrahydropteroyltri-L-glutamate (R09365, EC 2.1.1.13). Catalysed by 5-methyltetrahydrofolate--homocysteine methyltransferase: MTR (107527194).
L-Selenomethionine => Methaneselenol. L-Selenomethionine + H2O <=> Methaneselenol + Ammonia + 2-Oxobutanoate (R04770, EC 4.4.1.1). Catalysed by cystathionine gamma-lyase: CTH.
L-Selenomethionine => Selenomethionyl-tRNA(Met). ATP + L-Selenomethionine + tRNA(Met) <=> AMP + Diphosphate + Selenomethionyl-tRNA(Met) (R04773, EC 6.1.1.10). Catalysed by methionyl-tRNA synthetase: MARS2 (107523863), MARS1 (107546203).
Selenite => Hydrogen selenide. Hydrogen selenide + 3 NADP+ + 3 H2O <=> Selenite + 3 NADPH + 5 H+ (R03596, EC 1.8.1.9). Catalysed by thioredoxin reductase (NADPH): TXNRD3 (107525205), TXNRD2 (107530565), TXNRD1 (107545137).
L-Seryl-tRNA(Sec) => O-Phosphoseryl-tRNA(Sec). L-Seryl-tRNA(Sec) + ATP <=> O-Phosphoseryl-tRNA(Sec) + ADP (R08223, EC 2.7.1.164). Catalysed by O-phosphoseryl-tRNA(Sec) kinase: PSTK (107532660).
Methylselenic acid => Methaneselenol. 2 NADPH + 2 H+ + Methylselenic acid <=> 2 NADP+ + 2 H2O + Methaneselenol (R09372, EC 1.8.1.9). Catalysed by thioredoxin reductase (NADPH): TXNRD3, TXNRD2, TXNRD1.
